One subsystem of Lactobacillus sp. N54.MGS-719 (Tjmoutinho/Lactobacillus), a genome-scale metabolic model of Lactobacillus sp.: 11 reactions and 6 genes.
The model file names no subsystems; reactions are grouped by the subsystem or pathway that their identifiers have in BiGG, VMH, KEGG or MetaCyc, so a group may be only a fragment of its pathway.

- ATP + PAN <-> ADP + H+ + 4-phosphopantothenate in the cytosol. ATP:pantothenate 4'-phosphotransferase (EC 2.7.1.33), encoded by 1637512_._3_._peg_._798 or 1637512_._3_._peg_._798.
- CTP + L-Cysteine + 4-phosphopantothenate -> PPi + CMP + 2 H+ + (R)-4'-Phosphopantothenoyl-L-cysteine in the cytosol. (R)-4'-Phosphopantothenate:L-cysteine ligase (EC 6.3.2.5), encoded by 1637512_._3_._peg_._603.
- ATP + N-Pantothenoylcysteine <-> ADP + H+ + (R)-4'-Phosphopantothenoyl-L-cysteine in the cytosol. ATP:pantothenate 4'-phosphotransferase (EC 2.7.1.33), encoded by 1637512_._3_._peg_._798.
- H+ + (R)-4'-Phosphopantothenoyl-L-cysteine -> CO2 + Phosphopantetheine in the cytosol. N-[(R)-4'-Phosphopantothenoyl]-L-cysteine carboxy-lyase (EC 4.1.1.36), encoded by 1637512_._3_._peg_._603 and 1637512_._3_._peg_._603.
- ATP + Phosphopantetheine <-> PPi + Dephospho-CoA in the cytosol. ATP:pantetheine-4'-phosphate adenylyltransferase (EC 2.7.7.3), encoded by 1637512_._3_._peg_._307.
- ATP + Dephospho-CoA -> ADP + CoA + H+ in the cytosol. ATP:dephospho-CoA 3'-phosphotransferase (EC 2.7.1.24), encoded by 1637512_._3_._peg_._1554.
- ATP + Pantetheine <-> ADP + H+ + Phosphopantetheine in the cytosol. ATP:pantothenate 4'-phosphotransferase (EC 2.7.1.33, 2.7.1.34), encoded by 1637512_._3_._peg_._798.
- 2 H+ + Phosphopantetheine + apo-ACP -> H2O + ACP in the cytosol. [Acyl-carrier-protein] 4'-pantetheine-phosphohydrolase (EC 3.1.4.14), no gene assigned.
- ATP + L-Cysteine + 4-phosphopantothenate -> PPi + AMP + 2 H+ + (R)-4'-Phosphopantothenoyl-L-cysteine in the cytosol. (R)-4'-Phosphopantothenate:L-cysteine ligase (EC 6.3.2.5, 6.3.2.51), encoded by 1637512_._3_._peg_._603.
- NADP + Pantoate <-> NADPH + H+ + 2-Dehydropantoate in the cytosol. (R)-Pantoate:NADP+ 2-oxidoreductase (EC 1.1.1.169), encoded by 1637512_._3_._peg_._1384 or 1637512_._3_._peg_._1384.
- H2O + 3-Methyl-2-oxobutanoate + 5-10-Methylenetetrahydrofolate <-> Tetrahydrofolate + 2-Dehydropantoate in the cytosol. 5,10-Methylenetetrahydrofolate:3-methyl-2-oxobutanoate hydroxymethyltransferase (EC 2.1.2.11), encoded by 1637512_._3_._peg_._1280.

Genes: 1637512_._3_._peg_._603, 1637512_._3_._peg_._1554, 1637512_._3_._peg_._307, 1637512_._3_._peg_._798, 1637512_._3_._peg_._1384, 1637512_._3_._peg_._1280

Subsystem: Pantothenate and CoA biosynthesis